secondary metabolism > isoprenoids > non-mevalonate pathway > HDS
Eucalyptus grandis, MapMan bin assignment (MapMan 3, Phytozome 201)

Identifier: 16.1.1.6
Parent bin: secondary metabolism > isoprenoids > non-mevalonate pathway

Genes assigned to this bin (1):
- LOC104432870 (4-hydroxy-3-methylbut-2-en-1-yl diphosphate synthase (ferredoxin), chloroplastic)
